Glyoxylate cycle in Pseudothauera lacus

Class: Carbohydrate metabolism. Proteins placed by automatic annotation (unreviewed entries).

Sub-pathway: (S)-malate from isocitrate
Step 2 of 2: malate synthase (EC 2.3.3.9). Genes: C8261_04165 (A0A2T4IHG6)
  glyoxylate + acetyl-CoA + H2O = (S)-malate + CoA + H(+) [RHEA:18181]
